# RNA processing > organelle machinery > pre-RNA splicing > plastidial RNA splicing > CFM-type splicing factor families > CRS2-CAF splicing factor complexes > component CAF

Organism: Beta vulgaris subsp. vulgaris
Source: MapMan bin assignment (MapMan store resource 534)

Genes assigned to this bin (2):
- bv6_148580_houh
- bv8_191090_uxhh

Identifier: 16.6.1.1.1.2.2
Parent bin: RNA processing > organelle machinery > pre-RNA splicing > plastidial RNA splicing > CFM-type splicing factor families > CRS2-CAF splicing factor complexes
